GMP biosynthesis in Caloramator australicus RC3

Class: Purine metabolism. Proteins placed by automatic annotation (unreviewed entries).

Sub-pathway: GMP from XMP (L-Gln route)
Step 1 of 1: GMP synthase (glutamine-hydrolyzing) (EC 6.3.5.2). Genes: guaA (CAAU_1092, I7J4X1)
  XMP + L-glutamine + ATP + H2O = GMP + L-glutamate + AMP + diphosphate + 2 H(+) [RHEA:11680]
